IMP biosynthesis via de novo pathway in Rhodovulum strictum

Class: Purine metabolism. Proteins placed by automatic annotation (unreviewed entries).

Sub-pathway: IMP from 5-formamido-1-(5-phospho-D-ribosyl)imidazole-4-carboxamide
Step 1 of 1: IMP cyclohydrolase (EC 3.5.4.10); phosphoribosylaminoimidazolecarboxamide formyltransferase (EC 2.1.2.3). Genes: purH (GH815_11530, A0A844BJ82)
  IMP + H2O = 5-formamido-1-(5-phospho-D-ribosyl)imidazole-4-carboxamide [RHEA:18445]
  (6R)-10-formyltetrahydrofolate + 5-amino-1-(5-phospho-beta-D-ribosyl)imidazole-4-carboxamide = 5-formamido-1-(5-phospho-D-ribosyl)imidazole-4-carboxamide + (6S)-5,6,7,8-tetrahydrofolate [RHEA:22192]

Sub-pathway: N(1)-(5-phospho-D-ribosyl)glycinamide from 5-phospho-alpha-D-ribose 1-diphosphate
Step 1 of 2: amidophosphoribosyltransferase (EC 2.4.2.14). Genes: purF (GH815_05475, A0A844BKB8)
  5-phospho-beta-D-ribosylamine + L-glutamate + diphosphate = 5-phospho-alpha-D-ribose 1-diphosphate + L-glutamine + H2O [RHEA:14905]
Step 2 of 2: phosphoribosylamine--glycine ligase (EC 6.3.4.13). Genes: purD (GH815_07490, A0A844B8U3)
  5-phospho-beta-D-ribosylamine + glycine + ATP = N(1)-(5-phospho-beta-D-ribosyl)glycinamide + ADP + phosphate + H(+) [RHEA:17453]

Sub-pathway: N(2)-formyl-N(1)-(5-phospho-D-ribosyl)glycinamide from N(1)-(5-phospho-D-ribosyl)glycinamide (10-formyl THF route)
Step 1 of 1: phosphoribosylglycinamide formyltransferase 1 (EC 2.1.2.2). Genes: purN (GH815_09030, A0A844B433)
  N(1)-(5-phospho-beta-D-ribosyl)glycinamide + (6R)-10-formyltetrahydrofolate = N(2)-formyl-N(1)-(5-phospho-beta-D-ribosyl)glycinamide + (6S)-5,6,7,8-tetrahydrofolate + H(+) [RHEA:15053]

Sub-pathway: 5-amino-1-(5-phospho-D-ribosyl)imidazole from N(2)-formyl-N(1)-(5-phospho-D-ribosyl)glycinamide
Step 1 of 2: phosphoribosylformylglycinamidine synthase (EC 6.3.5.3). Genes: purS (GH815_08975, A0A844B422), purL (GH815_08905, A0A844BJ99)
  N(2)-formyl-N(1)-(5-phospho-beta-D-ribosyl)glycinamide + L-glutamine + ATP + H2O = 2-formamido-N(1)-(5-O-phospho-beta-D-ribosyl)acetamidine + L-glutamate + ADP + phosphate + H(+) [RHEA:17129]
Step 1 of 2: phosphoribosylformylglycinamidine synthase (EC 6.3.5.3); glutaminase (EC 3.5.1.2). Genes: purQ (GH815_08980, A0A844BMB2)
  N(2)-formyl-N(1)-(5-phospho-beta-D-ribosyl)glycinamide + L-glutamine + ATP + H2O = 2-formamido-N(1)-(5-O-phospho-beta-D-ribosyl)acetamidine + L-glutamate + ADP + phosphate + H(+) [RHEA:17129]
  L-glutamine + H2O = L-glutamate + NH4(+) [RHEA:15889]
Step 2 of 2: phosphoribosylformylglycinamidine cyclo-ligase (EC 6.3.3.1). Genes: purM (GH815_09025, A0A844BHZ8)
  2-formamido-N(1)-(5-O-phospho-beta-D-ribosyl)acetamidine + ATP = 5-amino-1-(5-phospho-beta-D-ribosyl)imidazole + ADP + phosphate + H(+) [RHEA:23032]

Sub-pathway: 5-amino-1-(5-phospho-D-ribosyl)imidazole-4-carboxylate from 5-amino-1-(5-phospho-D-ribosyl)imidazole (N5-CAIR route)
Step 1 of 2: 5-(carboxyamino)imidazole ribonucleotide synthase (EC 6.3.4.18). Genes: purK (GH815_06110, A0A844B360)
  5-amino-1-(5-phospho-beta-D-ribosyl)imidazole + hydrogencarbonate + ATP = 5-carboxyamino-1-(5-phospho-D-ribosyl)imidazole + ADP + phosphate + 2 H(+) [RHEA:19317]
Step 2 of 2: 5-(carboxyamino)imidazole ribonucleotide mutase (EC 5.4.99.18). Genes: purE (GH815_06105, A0A844B4C9)
  5-carboxyamino-1-(5-phospho-D-ribosyl)imidazole + H(+) = 5-amino-1-(5-phospho-D-ribosyl)imidazole-4-carboxylate [RHEA:13193]

Sub-pathway: 5-amino-1-(5-phospho-D-ribosyl)imidazole-4-carboxamide from 5-amino-1-(5-phospho-D-ribosyl)imidazole-4-carboxylate
Step 1 of 2: phosphoribosylaminoimidazolesuccinocarboxamide synthase (EC 6.3.2.6). Genes: purC (GH815_08970, A0A844BHZ3)
  5-amino-1-(5-phospho-D-ribosyl)imidazole-4-carboxylate + L-aspartate + ATP = (2S)-2-[5-amino-1-(5-phospho-beta-D-ribosyl)imidazole-4-carboxamido]succinate + ADP + phosphate + 2 H(+) [RHEA:22628]
Step 2 of 2: adenylosuccinate lyase (EC 4.3.2.2). Genes: GH815_00275 (A0A844B0T5)
  N(6)-(1,2-dicarboxyethyl)-AMP = fumarate + AMP [RHEA:16853]
  (2S)-2-[5-amino-1-(5-phospho-beta-D-ribosyl)imidazole-4-carboxamido]succinate = 5-amino-1-(5-phospho-beta-D-ribosyl)imidazole-4-carboxamide + fumarate [RHEA:23920]

Sub-pathway: formate from 10-formyl-5,6,7,8-tetrahydrofolate
Step 1 of 1: formyltetrahydrofolate deformylase (EC 3.5.1.10). Genes: purU (GH815_02115, A0A844B5W9), purU (GH815_03575, A0A844BFC7)
  (6R)-10-formyltetrahydrofolate + H2O = (6S)-5,6,7,8-tetrahydrofolate + formate + H(+) [RHEA:19833]
